Acetyl-CoA biosynthesis in Tenderia electrophaga (SeqCode)

Class: Metabolic intermediate biosynthesis. Proteins placed by automatic annotation (unreviewed entries).

Sub-pathway: acetyl-CoA from acetate
Step 1 of 2: acetate kinase (EC 2.7.2.1). Genes: ackA (Tel_08300, A0A0S2TDD3)
  acetate + ATP = acetyl phosphate + ADP [RHEA:11352]
